A KEGG organism pathway
Organism: Chryseobacterium indoltheticum (Prokaryotes > Bacteria > Bacteroidota > Chryseobacterium)
Projected from a reference pathway through KEGG orthologs, so not all of it need apply to this organism.

Interactions and regulation (reference wiring, genes placed by orthology)
- Key: -> activation, -| inhibition, => induced expression, =| repressed expression, --- binding, -+- dissociation, ..> indirect effect, -/- lost interaction, ... state change.
- Orthophosphate is linked to EG358_02705 [phoR]/EG358_04005 [phoR] (relation type not given)
- EG358_02705 [phoR]/EG358_04005 [phoR] -> EG358_05990 [phoB1] (phosphorylation)

Genes
- EG358_02705: sensor histidine kinase [K07636; EC 2.7.13.3]
- EG358_04005: sensor histidine kinase [K07636; EC 2.7.13.3]
- EG358_05990: DNA-binding response regulator [K07658]
- EG358_03350: PDZ domain-containing protein [K04771; EC 3.4.21.107]
- dnaA (EG358_14130): chromosomal replication initiator protein DnaA [K02313]
- EG358_00995: DNA-binding response regulator [K07687]
- EG358_06990: DNA-binding response regulator [K07689]
- EG358_02290: glutamine synthetase type III [K01915; EC 6.3.1.2]
- EG358_13010: acetyl-CoA C-acyltransferase [K00626; EC 2.3.1.9]
- EG358_14280: dicarboxylate/amino acid:cation symporter [K11103]
- rpoN (EG358_16525): RNA polymerase sigma-54 factor [K03092]
- EG358_15630: GAF domain-containing protein [K11354; EC 2.7.13.3]
- EG358_14340: cytochrome C [K08738]
- ccoN (EG358_00445): cytochrome-c oxidase, cbb3-type subunit I [K15862; EC 7.1.1.9]
- ccoN (EG358_05100): cytochrome-c oxidase, cbb3-type subunit I [K15862; EC 7.1.1.9]
- EG358_00450: cbb3-type cytochrome c oxidase subunit 3 [K00407]
- EG358_00455: cytochrome C [K00406]
- EG358_05095: cytochrome C [K00406]
- EG358_14310: cytochrome ubiquinol oxidase subunit I [K00425; EC 7.1.1.7]
- EG358_14315: cytochrome d ubiquinol oxidase subunit II [K00426; EC 7.1.1.7]
- EG358_01690: TolC family protein [K12340]
- EG358_06610: TolC family protein [K12340]
- EG358_13235: TolC family protein [K12340]
- EG358_13540: TolC family protein [K12340]
- EG358_14100: TolC family protein [K12340]
- EG358_15140: TolC family protein [K12340]
- EG358_16355: polysaccharide export protein [K01991]
- EG358_19620: gliding motility protein [K01991]
- EG358_14125: low molecular weight phosphotyrosine protein phosphatase [K25307; EC 3.1.3.48]
- EG358_16250: polysaccharide biosynthesis tyrosine autokinase [K16692; EC 2.7.10.3]
- EG358_16350: polysaccharide biosynthesis tyrosine autokinase [K16692; EC 2.7.10.3]
- EG358_19615: polysaccharide biosynthesis tyrosine autokinase [K16692; EC 2.7.10.3]
- EG358_03070: UDP-N-acetylglucosamine 2-epimerase (non-hydrolyzing) [K01791; EC 5.1.3.14]
- EG358_04625: pectin esterase [K01051; EC 3.1.1.11]
- EG358_04660: pectin esterase [K01051; EC 3.1.1.11]
- EG358_11150: sigma-70 family RNA polymerase sigma factor [K23514]

This pathway is Two-component system - Chryseobacterium indoltheticum.
KEGG pathway cil02020
Class: Environmental Information Processing > Signal transduction
